A KEGG organism pathway
Organism: Hwangdonia lutea (Prokaryotes > Bacteria > Bacteroidota > Hwangdonia)
Derived from the reference map by orthology, which does not show that the pathway is active here.
Only part of this genome's gene assignments is listed here.

Reactions:
4-Fumarylacetoacetate => Fumarate + Acetoacetate. Acetoacetate + Fumarate <=> 4-Fumarylacetoacetate + H2O (R01364, EC 3.7.1.2). Catalysed by fumarylacetoacetase: fahA (RNZ46_14195).

The pathway described above: Styrene degradation - Hwangdonia lutea
KEGG pathway hws00643
Class: Metabolism > Xenobiotics biodegradation and metabolism
